Organism: Fictibacillus solisalsi. Proteins placed by automatic annotation (unreviewed entries).

Member: preQ1 synthase (EC 1.7.1.13). Genes: queF (SAMN04488137_2518, A0A1G9X240)
  7-aminomethyl-7-carbaguanine + 2 NADP(+) = 7-cyano-7-carbaguanine + 2 NADPH + 3 H(+) [RHEA:13409]
Member: tRNA-guanosine(34) preQ1 transglycosylase (EC 2.4.2.29). Genes: tgt (SAMN04488137_2326, A0A1G9WQY0)
  7-aminomethyl-7-carbaguanine + guanosine(34) in tRNA = 7-aminomethyl-7-carbaguanosine(34) in tRNA + guanine [RHEA:24104]
Member: S-adenosylmethionine:tRNA ribosyltransferase-isomerase (EC 2.4.99.17). Genes: queA (SAMN04488137_2327, A0A1G9WRS1)
  7-aminomethyl-7-carbaguanosine(34) in tRNA + S-adenosyl-L-methionine = epoxyqueuosine(34) in tRNA + adenine + L-methionine + 2 H(+) [RHEA:32155]

Pathway: tRNA-queuosine biosynthesis (trna modification) in Fictibacillus solisalsi.
